# Carbohydrate metabolism > nucleotide sugar biosynthesis > GDP-D-mannose biosynthesis > GDP-D-mannose pyrophosphorylase (VTC1)

Organism: Triticum aestivum
Source: MapMan bin assignment (PLAZA 5.0)

Genes assigned to this bin (6):
- LOC123062589 (probable mannose-1-phosphate guanylyltransferase 3)
- LOC123071405 (probable mannose-1-phosphate guanylyltransferase 3)
- LOC123079747 (probable mannose-1-phosphate guanylyltransferase 3)
- LOC123085408 (probable mannose-1-phosphate guanylyltransferase 1)
- LOC123092627 (probable mannose-1-phosphate guanylyltransferase 1)
- LOC123097937 (probable mannose-1-phosphate guanylyltransferase 1)

Identifier: 3.13.1.1
Parent bin: Carbohydrate metabolism > nucleotide sugar biosynthesis > GDP-D-mannose biosynthesis
